AGORA2 Prevotella bryantii B14, a genome-scale metabolic model of Prevotella bryantii B14: subsystems with one or two reactions
Reactions are grouped by the subsystem they have in other AGORA2 strains.

Ascorbate and aldarate metabolism
1. 2-Dehydro-3-deoxy-L-arabinonate hydro-lyase, EC 4.2.1.43
   2-Dehydro-3-deoxy-L-pentonate => 2,5-Dioxopentanoate + Water  (cytoplasm)
   Genes: g.3220.peg.1465
2. galactarate dehydratase, EC 4.2.1.42
   D-Galactarate => 5-Dehydro-4-deoxy-D-glucarate + Water  (cytoplasm)
   Genes: g.3220.peg.1497 or g.3220.peg.1259 or g.3220.peg.1824

Aminobenzoate degradation
1. 4 hydroxybenzoate carboxy lyase phenol forming
   4-hydroxybenzoate + proton <=> Carbon dioxide + Phenol  (cytoplasm)
   Genes: g.3220.peg.392
2. 4-Nitrophenyl phosphate phosphohydrolase, EC 3.1.3.1, 3.1.3.2, 3.1.3.41
   4-nitrophenyl phosphate(2-) + Water => proton + hydrogenphosphate + 4-Hydroxynitrobenzene, p-Nitrophenol  (cytoplasm)
   Genes: g.3220.peg.2327

Beta-alanine metabolism
1. Aminobutyraldehyde Dehydrogenase, EC 1.2.1.-, 1.2.1.19, 1.2.1.3
   4-Aminobutanal + Water + Nicotinamide adenine dinucleotide => 4-Aminobutanoate + 2 proton + Nicotinamide adenine dinucleotide - reduced  (cytoplasm)
   Genes: g.3220.peg.1880
2. Aspartate 1-Decarboxylase, EC 4.1.1.11, 4.1.1.15
   L-aspartate + proton => beta-alanine + Carbon dioxide  (cytoplasm)
   Genes: 752555.5.1282.peg

Glutathione metabolism
1. Alanyl Aminopeptidase (Cys-Gly), EC 3.4.11.1, 3.4.11.2, 3.4.11.23, 3.4.13.-, 3.4.13.18
   L-cysteinylglycine + Water => L-cysteine + Glycine  (cytoplasm)
   Genes: g.3220.peg.99 or g.3220.peg.1020 or g.3220.peg.991 or g.3220.peg.2251
2. Glutathione Peroxidase, EC 1.11.1.9
   2 Reduced glutathione + Hydrogen peroxide => Oxidized glutathione + 2 Water  (cytoplasm)
   Genes: g.3220.peg.1458 or g.3220.peg.2878 or g.3220.peg.2878 or g.3220.peg.1458

Biotin metabolism
1. Biotinidase (Biotin), EC 3.5.1.12
   Biocytin + Water => Biotin + L-lysine  (cytoplasm)
   Genes: g.3220.peg.2583

Benzoate degradation
1. 4-carboxymuconolactone decarboxylase, EC 4.1.1.44
   2-Carboxy-2,5-dihydro-5-oxofuran-2-acetate + proton => 5-Oxo-4,5-dihydrofuran-2-acetate + Carbon dioxide  (cytoplasm)
   Genes: g.3220.peg.486

Nucleotide sugar metabolism
1. Glucose-1-Phosphate Thymidylyltransferase, EC 2.7.7.24
   dTTP + D-Glucose 1-phosphate + proton => dTDP-glucose(2-) + Diphosphate  (cytoplasm)
   Genes: g.3220.peg.1664 or g.3220.peg.1039
2. DTDPglucose 4, 6-Dehydratase, EC 4.2.1.46
   dTDP-glucose(2-) => dTDP-4-dehydro-6-deoxy-alpha-D-glucose(2-) + Water  (cytoplasm)
   Genes: g.3220.peg.1497 or g.3220.peg.1259 or g.3220.peg.1824

Heparan sulfate degradation
1. B-galactosidase (Lactulose)
   Water + Lactulose => D-Fructose + D-Galactose  (cytoplasm)
   Genes: 752555.5.1436_12.peg or 752555.5.20_15.peg or 752555.5.592_12.peg or 752555.5.830_12.peg

tRNA Charging
1. glutamyl-tRNA reductase, EC 1.2.1.70
   L-Glutamyl-tRNA(Glu) + proton + Nicotinamide adenine dinucleotide phosphate - reduced => L-Glutamate 1-semialdehyde + Nicotinamide adenine dinucleotide phosphate + tRNA (Glu)  (cytoplasm)
   Genes: g.3220.peg.2042
2. Glutamyl-tRNA synthetase, EC 6.1.1.17
   ATP + L-glutamate + tRNA (Glu) => AMP + L-Glutamyl-tRNA(Glu) + Diphosphate  (cytoplasm)
   Genes: g.3220.peg.2407

Tetrahydrobiopterin metabolism
1. GTP Cyclohydrolase I, EC 3.5.4.16
   GTP + Water => 7,8-dihydroneopterin 3-triphosphate(4-) + Formate + proton  (cytoplasm)
   Genes: 752555.5.1105_1.peg

Miscellaneous
1. Carboxylic Acid Dissociation, EC 4.2.1.1
   Carbon dioxide + Water <=> proton + Bicarbonate  (cytoplasm)
   Genes: g.3220.peg.869

Squalene and cholesterol synthesis
1. Mevalonate Kinase (ATP) Cytosol
   ATP + (R)-mevalonate => (R)-5-phosphonatomevalonate(3-) + ADP + proton  (cytoplasm)
   Genes: g.3220.peg.836 or g.3220.peg.2308

Inositol phosphate metabolism
1. Myo-inositol-1-phosphate isomerase, EC 5.5.1.4
   1D-myo-inositol 1-phosphate(2-) <=> D-Glucose 6-phosphate  (cytoplasm)
   Genes: g.3220.peg.2009

O-glycan degradation
1. Sialidase, Cytosol (Neu2)
   GT1b + Water => N-acetylneuraminate + GD1b  (cytoplasm)
   Genes: g.3220.peg.1234 or g.3220.peg.821 or g.3220.peg.2383 or g.3220.peg.2095

Nitrogen metabolism
1. Nitrogenase, EC 1.19.6.1
   16 ATP + 8 Reduced ferredoxin + 16 Water + 2 Nitrogen => 16 ADP + 8 Oxidized ferredoxin + 2 Hydrogen + 12 proton + 4 Ammonium + 16 hydrogenphosphate  (cytoplasm)
   Genes: g.3220.peg.2638 or g.3220.peg.2558

Oxidative phosphorylation
1. Inorganic Diphosphatase, EC 3.6.1.1
   Water + Diphosphate => proton + 2 hydrogenphosphate  (cytoplasm)
   Genes: g.3220.peg.2623

Others
1. NADPH protein-disulfide oxidoreductase
   Nicotinamide adenine dinucleotide phosphate + Protein dithiol <=> proton + Nicotinamide adenine dinucleotide phosphate - reduced + Protein disulfide  (cytoplasm)
   Genes: g.3220.peg.2349
2. Peptide-methionine thioredoxin-disulfide S-oxidoreductase
   Water + Peptide-L-methionine + Oxidized thioredoxin <=> Peptide-L-methionine (R)-S-oxide + Reduced thioredoxin  (cytoplasm)
   Genes: g.3220.peg.1288

Carbon fixation in photosynthetic organisms
1. Sedoheptulose 1,7-bisphosphate 1-phosphohydrolase
   Water + Sedoheptulose 1,7-bisphosphate => hydrogenphosphate + Sedoheptulose 7-phosphate  (cytoplasm)
   Genes: g.3220.peg.782

ROS detoxification
1. hydrogen peroxide reductase (thioredoxin), EC 1.11.1.7
   Hydrogen peroxide + Reduced thioredoxin => 2 Water + Oxidized thioredoxin  (cytoplasm)
   Genes: g.3220.peg.780 or g.3220.peg.2259

Zeatin biosynthesis
1. Thiazole tautomerase (TenI)
   2-[(2R,5Z)-2-Carboxy-4-methylthiazol-5(2H)-ylidene]ethyl phosphate <=> 4-Methyl-5-[2-(phosphonooxy)ethyl]-1,3-thiazole-2-carboxylate  (cytoplasm)
   Genes: 752555.5.1465_3.peg